# RNA processing > RNA modification > histidine-tRNA maturation

Organism: Daucus carota
Source: MapMan bin assignment (PLAZA 5.0)

RNA processing > RNA modification > histidine-tRNA maturation > histidine-tRNA guanylyltransferase (ICA) (1):
- DCAR_027131

Identifier: 16.5.10
Parent bin: RNA processing > RNA modification
Child terms with annotated genes: RNA processing > RNA modification > histidine-tRNA maturation > histidine-tRNA guanylyltransferase (ICA) (1)
